Sulfur relay system - Rhodophyticola porphyridii
KEGG pathway rpoh04122
Organism: Rhodophyticola porphyridii (Prokaryotes > Bacteria > Alphaproteobacteria > Rhodophyticola)
Projected from a reference pathway through KEGG orthologs, so not all of it need apply to this organism.
Only part of this genome's gene assignments is listed here.
Class: Genetic Information Processing > Folding, sorting and degradation

Ubiquitin and ubiquitin-like proteins (Ubls) are signalling messengers that control many cellular functions, such as cell proliferation, apoptosis, and DNA repair. It is suggested that Ub-protein modification evolved from prokaryotic sulfurtransfer systems. Molybdenum cofactor (Moco) and thiamin are sulfur-containing cofactors whose biosynthesis includes a key sulfur transfer step that uses unique sulfur carrier proteins, MoaD and ThiS. Ubiquitin, MoaD, and ThiS are all structurally related proteins whose C-termini are activated through adenylation by homologous E1-like enzymes. s2T biosynthesis may share similar chemistry with Moco and thiamin synthesis. In Saccharomyces cerevisiae, Urm1 and Uba4 function as part of a ubl protein conjugation system, though they have sequence homology to bacterial sulfur-transfer enzymes and the ability to function in sulfur transfer.

Genes:
* mnmA (ABWH90_05640): tRNA-uridine 2-sulfurtransferase [K00566; EC 2.8.1.13]
* sseA (ABWH90_18385): thiosulfate/3-mercaptopyruvate sulfurtransferase [K01011; EC 2.8.1.1, 2.8.1.2]
* moaD (ABWH90_00015): sulfur-carrier protein [K03636]
* moaC (ABWH90_09135): cyclic pyranopterin monophosphate synthase [K03637; EC 4.6.1.17]
* moaB (ABWH90_00105): molybdopterin adenylyltransferase [K03638; EC 2.7.7.75]
* moaA (ABWH90_11145): GTP 3',8-cyclase [K03639; EC 4.1.99.22]
